L-ascorbate biosynthesis via UDP-alpha-D-glucuronate pathway in Trogon melanurus

Class: Cofactor biosynthesis. Proteins placed by automatic annotation (unreviewed entries).

Sub-pathway: L-ascorbate from UDP-alpha-D-glucuronate
Step 4 of 4: L-gulonolactone oxidase (EC 1.1.3.8). Genes: Gulo (TROMEL_R11473, A0A7L0ERK6)
  L-gulono-1,4-lactone + O2 = L-ascorbate + H2O2 + H(+) [RHEA:32363]
